Organism: Ceratophyllum demersum
Source: MapMan bin assignment (PLAZA 5.0)

Genes assigned to this bin (1):
- CDE10G1079

MapMan bin: Secondary metabolism > terpenoids > carotenoid biosynthesis > apocarotenoids > class-CCD1 carotenoid cleavage dioxygenase
Identifier: 9.1.6.3.1
Parent bin: Secondary metabolism > terpenoids > carotenoid biosynthesis > apocarotenoids
